Histidine metabolism - Bremia lactucae (lettuce downy mildew)
KEGG pathway blac00340
Organism: Bremia lactucae (lettuce downy mildew) (Eukaryotes > Protists > Stramenopiles > Oomycetes)
Projected from a reference pathway through KEGG orthologs, so not all of it need apply to this organism.
Only part of this genome's gene assignments is listed here.
Class: Metabolism > Amino acid metabolism

Reactions:
* N-(5'-Phospho-D-1'-ribulosylformimino)-5-amino-1-(5''-phospho-D-ribosyl)-4-imidazolecarboxamide => D-erythro-1-(Imidazol-4-yl)glycerol 3-phosphate. N-(5'-Phospho-D-1'-ribulosylformimino)-5-amino-1-(5''-phospho-D-ribosyl)-4-imidazolecarboxamide + L-Glutamine <=> D-erythro-1-(Imidazol-4-yl)glycerol 3-phosphate + 1-(5'-Phosphoribosyl)-5-amino-4-imidazolecarboxamide + L-Glutamate (R04558, EC 4.3.2.10). Catalysed by imidazole glycerol-phosphate synthase: CCR75_009697 (94353407).
* 3-(Imidazol-4-yl)-2-oxopropyl phosphate <=> L-Histidinol phosphate. L-Histidinol phosphate + 2-Oxoglutarate <=> 3-(Imidazol-4-yl)-2-oxopropyl phosphate + L-Glutamate (R03243, EC 2.6.1.9). Catalysed by histidinol-phosphate aminotransferase: CCR75_008416 (94352139).
* Imidazole-4-acetaldehyde => Imidazole-4-acetate. Imidazole-4-acetaldehyde + NAD+ + H2O <=> Imidazole-4-acetate + NADH + H+ (R04065, EC 1.2.1.3). Catalysed by aldehyde dehydrogenase family 7 member A1: CCR75_002397 (94346165), CCR75_006647 (94350386).
* Carnosine => beta-Alanyl-N(pi)-methyl-L-histidine. S-Adenosyl-L-methionine + Carnosine <=> S-Adenosyl-L-homocysteine + beta-Alanyl-N(pi)-methyl-L-histidine (R02144, EC 2.1.1.22). Catalysed by carnosine N-methyltransferase: CCR75_008119 (94351844).
